MapMan bin: Cytoskeleton organisation > actin and tubulin folding > post-CCT Tubulin folding pathway > TFC tubulin folding cofactors > cofactor (TFC-E)
Species: Olea europaea
Database: MapMan bin assignment (PLAZA 5.0)
Identifier: 20.3.3.1.5
Parent bin: Cytoskeleton organisation > actin and tubulin folding > post-CCT Tubulin folding pathway > TFC tubulin folding cofactors

Genes assigned to this bin (1):
- Oeu028924.1
